Type III secretion system in Neoasaia chiangmaiensis NBRC 101099

Genome GCF_002005465.1 (Alphaproteobacteria); 3 of 37 orthologous groups present.

- MltE, Lytic murein transglycosylase or regulatory protein (may contain LysM/invasin domain), includes type III secretion system proteins IagB/IpgF/YsaH (COG0741): A0U93_RS01460 (WP_077805793.1, 652 aa), A0U93_RS04660 (WP_245825103.1, 653 aa), A0U93_RS05320 (WP_077806432.1, 473 aa), A0U93_RS09595 (WP_077807151.1, 233 aa), A0U93_RS14340 (WP_077807926.1, 406 aa), A0U93_RS15410 (WP_077808099.1, 223 aa), A0U93_RS15585 (WP_077808127.1, 216 aa), A0U93_RS15820 (WP_077808165.1, 223 aa)
- SctN, Flagellar biosynthesis/Type III secretion system ATPase FliI/YscN/InvC/EscN, SctN family (COG1157): A0U93_RS04955 (WP_077806365.1, 460 aa)
- SctQ, Flagellar biosynthesis/Type III secretion system protein FliN/YscQ/SpaO/HrcQ, SctQ family (COG1886): A0U93_RS14700 (WP_077807987.1, 106 aa)
Not found in this genome: FlgN (COG3418), LcrH (COG6021), LcrQ (COG6030), SctA (COG6009), SctB (COG6010), SctD (COG6011), SctE (COG5613), SctF (COG6012), SctG (COG3126), SctI (COG6013), SctJ (COG4669), SctK (COG6014), SctL (COG1317), SctO (COG6015), SctP (COG6016), SctR (COG4790), SctS (COG4794), SctT (COG4791), SctU (COG4792), SctV (COG4789), SctW (COG6017), SycN (COG6023), TyeA (COG6024), YlqH (COG2257), YopE (COG6025), YopH (COG5599), YopM (COG4886), YopP (COG6026), YopR (COG6028), YopT (COG6029), YscB (COG6020), YscE (COG6019), YscG (COG6018), YscX (COG6022)
